Protoheme biosynthesis in Klebsiella indica

Class: Porphyrin-containing compound metabolism. Proteins placed by automatic annotation (unreviewed entries).

Sub-pathway: protoheme from protoporphyrin-IX
Step 1 of 1: protoporphyrin ferrochelatase (EC 4.98.1.1); coproporphyrin ferrochelatase (EC 4.99.1.9). Genes: hemH (FE839_00315, A0A5R9LPB4)
  heme b + 2 H(+) = protoporphyrin IX + Fe(2+) [RHEA:22584]
  Fe-coproporphyrin III + 2 H(+) = coproporphyrin III + Fe(2+) [RHEA:49572]

Not placed at a step:
Other members. Genes: hemY (FE839_17635, A0A5R9LEB0)
